Organism: Tunturiibacter empetritectus. Proteins placed by automatic annotation (unreviewed entries).

Member: pyrroloquinoline-quinone synthase (EC 1.3.3.11). Genes: pqqC (HDF08_001924, A0A852VE92)
  6-(2-amino-2-carboxyethyl)-7,8-dioxo-1,2,3,4,7,8-hexahydroquinoline-2,4-dicarboxylate + 3 O2 = pyrroloquinoline quinone + 2 H2O2 + 2 H2O + H(+) [RHEA:10692]
Member: PqqA peptide cyclase (EC 1.21.98.4). Genes: pqqE (HDF08_001922, A0A852VI35)
  [PQQ precursor protein] + S-adenosyl-L-methionine = E-Y cross-linked-[PQQ precursor protein] + 5'-deoxyadenosine + L-methionine + H(+) [RHEA:56836]
Other members. Genes: pqqB (HDF08_001925, A0A852VA97), HDF08_001923 (A0A852VK12)

Pathway: pyrroloquinoline quinone biosynthesis (cofactor biosynthesis) in Tunturiibacter empetritectus.
